Organism: Spirodela polyrhiza
Source: MapMan bin assignment (PLAZA 5.0)

Genes assigned to this bin (2):
- Spipo13G0042100
- Spipo20G0007500

MapMan bin: Protein translocation > chloroplast > outer envelope insertion system > chaperone (AKR2)
Identifier: 23.1.1.1
Parent bin: Protein translocation > chloroplast > outer envelope insertion system
